S-adenosyl-L-methionine biosynthesis in Verticillium longisporum

Class: Amino-acid biosynthesis. Proteins placed by automatic annotation (unreviewed entries).

Sub-pathway: S-adenosyl-L-methionine from L-methionine
Step 1 of 1: methionine adenosyltransferase (EC 2.5.1.6). Genes: BN1708_000719 (A0A0G4LXW6), BN1708_006755 (A0A0G4MMJ4), BN1708_018671 (A0A0G4NJY3)
  L-methionine + ATP + H2O = S-adenosyl-L-methionine + phosphate + diphosphate [RHEA:21080]

Not placed at a step:
Other members. Genes: BN1708_010749 (A0A0G4KUG2)
